Carbohydrate metabolism > nucleotide sugar biosynthesis > UDP-D-glucuronic acid biosynthesis > myo-inositol oxidation pathway (MIOP)
Arabidopsis thaliana, MapMan bin assignment (PLAZA 5.0)

Identifier: 3.13.3.2
Parent bin: Carbohydrate metabolism > nucleotide sugar biosynthesis > UDP-D-glucuronic acid biosynthesis
Child terms with annotated genes: Carbohydrate metabolism > nucleotide sugar biosynthesis > UDP-D-glucuronic acid biosynthesis > myo-inositol oxidation pathway (MIOP) > myo-inositol oxygenase (4); Carbohydrate metabolism > nucleotide sugar biosynthesis > UDP-D-glucuronic acid biosynthesis > myo-inositol oxidation pathway (MIOP) > D-glucuronic acid kinase (2); Carbohydrate metabolism > nucleotide sugar biosynthesis > UDP-D-glucuronic acid biosynthesis > myo-inositol oxidation pathway (MIOP) > multifunctional UDP-monosaccharide pyrophosphorylase (1)

Carbohydrate metabolism > nucleotide sugar biosynthesis > UDP-D-glucuronic acid biosynthesis > myo-inositol oxidation pathway (MIOP) > myo-inositol oxygenase (4):
- MIOX1 (myo-inositol oxygenase 1)
- MIOX2 (myo-inositol oxygenase 2)
- MIOX4 (myo-inositol oxygenase 4)
- MIOX5 (myo-inositol oxygenase 5)

Carbohydrate metabolism > nucleotide sugar biosynthesis > UDP-D-glucuronic acid biosynthesis > myo-inositol oxidation pathway (MIOP) > D-glucuronic acid kinase (2):
AT5G14470, GLCAK

Carbohydrate metabolism > nucleotide sugar biosynthesis > UDP-D-glucuronic acid biosynthesis > myo-inositol oxidation pathway (MIOP) > multifunctional UDP-monosaccharide pyrophosphorylase (1):
USP
